Purine metabolism - Capnocytophaga cynodegmi
KEGG pathway ccyn00230
Organism: Capnocytophaga cynodegmi (Prokaryotes > Bacteria > Bacteroidota > Capnocytophaga)
Projected from a reference pathway through KEGG orthologs, so not all of it need apply to this organism.
Class: Metabolism > Nucleotide metabolism

## De novo purine biosynthesis, PRPP + glutamine => IMP (module M00048, complete in this genome)
(1) 5-Phospho-alpha-D-ribose 1-diphosphate + L-Glutamine => 5-Phosphoribosylamine. 5-Phosphoribosylamine + Diphosphate + L-Glutamate <=> L-Glutamine + 5-Phospho-alpha-D-ribose 1-diphosphate + H2O (R01072, EC 2.4.2.14). Catalysed by amidophosphoribosyltransferase: CGC48_06115.
(2) 5-Phosphoribosylamine => 5'-Phosphoribosylglycinamide. ATP + 5-Phosphoribosylamine + Glycine <=> ADP + Orthophosphate + 5'-Phosphoribosylglycinamide (R04144, EC 6.3.4.13). Catalysed by phosphoribosylamine---glycine ligase: CGC48_05200.
(3) 5'-Phosphoribosylglycinamide => 5'-Phosphoribosyl-N-formylglycinamide. 10-Formyltetrahydrofolate + 5'-Phosphoribosylglycinamide <=> Tetrahydrofolate + 5'-Phosphoribosyl-N-formylglycinamide (R04325, EC 2.1.2.2). Catalysed by phosphoribosylglycinamide formyltransferase 1: CGC48_06070.
(4) 5'-Phosphoribosyl-N-formylglycinamide => 2-(Formamido)-N1-(5'-phosphoribosyl)acetamidine. ATP + 5'-Phosphoribosyl-N-formylglycinamide + L-Glutamine + H2O <=> ADP + Orthophosphate + 2-(Formamido)-N1-(5'-phosphoribosyl)acetamidine + L-Glutamate (R04463, EC 6.3.5.3). Catalysed by phosphoribosylformylglycinamidine synthase: CGC48_04510.
(5) 2-(Formamido)-N1-(5'-phosphoribosyl)acetamidine => Aminoimidazole ribotide. ATP + 2-(Formamido)-N1-(5'-phosphoribosyl)acetamidine <=> ADP + Orthophosphate + Aminoimidazole ribotide (R04208, EC 6.3.3.1). Catalysed by phosphoribosylformylglycinamidine cyclo-ligase: CGC48_11315.
(6) Aminoimidazole ribotide => 5-Carboxyamino-1-(5-phospho-D-ribosyl)imidazole. ATP + Aminoimidazole ribotide + HCO3- <=> ADP + Orthophosphate + 5-Carboxyamino-1-(5-phospho-D-ribosyl)imidazole (R07404, EC 6.3.4.18). Catalysed by 5-(carboxyamino)imidazole ribonucleotide synthase: CGC48_07500.
(7) 5-Carboxyamino-1-(5-phospho-D-ribosyl)imidazole <=> 1-(5-Phospho-D-ribosyl)-5-amino-4-imidazolecarboxylate (R07405, EC 5.4.99.18). Catalysed by 5-(carboxyamino)imidazole ribonucleotide mutase: purE (CGC48_11180).
(8) 1-(5-Phospho-D-ribosyl)-5-amino-4-imidazolecarboxylate <=> 1-(5'-Phosphoribosyl)-5-amino-4-(N-succinocarboxamide)-imidazole. ATP + 1-(5-Phospho-D-ribosyl)-5-amino-4-imidazolecarboxylate + L-Aspartate <=> ADP + Orthophosphate + 1-(5'-Phosphoribosyl)-5-amino-4-(N-succinocarboxamide)-imidazole (R04591, EC 6.3.2.6). Catalysed by phosphoribosylaminoimidazole-succinocarboxamide synthase: CGC48_08205.
(9) 1-(5'-Phosphoribosyl)-5-amino-4-(N-succinocarboxamide)-imidazole <=> 1-(5'-Phosphoribosyl)-5-amino-4-imidazolecarboxamide. 1-(5'-Phosphoribosyl)-5-amino-4-(N-succinocarboxamide)-imidazole <=> Fumarate + 1-(5'-Phosphoribosyl)-5-amino-4-imidazolecarboxamide (R04559, EC 4.3.2.2). Catalysed by adenylosuccinate lyase: CGC48_03905.
(10) 1-(5'-Phosphoribosyl)-5-amino-4-imidazolecarboxamide => 1-(5'-Phosphoribosyl)-5-formamido-4-imidazolecarboxamide. 10-Formyltetrahydrofolate + 1-(5'-Phosphoribosyl)-5-amino-4-imidazolecarboxamide <=> Tetrahydrofolate + 1-(5'-Phosphoribosyl)-5-formamido-4-imidazolecarboxamide (R04560, EC 2.1.2.3). Catalysed by phosphoribosylaminoimidazolecarboxamide formyltransferase / IMP cyclohydrolase: CGC48_09130.
(11) 1-(5'-Phosphoribosyl)-5-formamido-4-imidazolecarboxamide <=> IMP. IMP + H2O <=> 1-(5'-Phosphoribosyl)-5-formamido-4-imidazolecarboxamide (R01127, EC 3.5.4.10). Catalysed by phosphoribosylaminoimidazolecarboxamide formyltransferase / IMP cyclohydrolase: CGC48_09130.

## Guanine ribonucleotide biosynthesis, IMP => GDP,GTP (module M00050, complete in this genome)
(1) IMP => Xanthosine 5'-phosphate. IMP + NAD+ + H2O <=> Xanthosine 5'-phosphate + NADH + H+ (R01130, EC 1.1.1.205). Catalysed by IMP dehydrogenase: CGC48_09245.
(2) Xanthosine 5'-phosphate => GMP. ATP + Xanthosine 5'-phosphate + Ammonia <=> AMP + Diphosphate + GMP (R01230, EC 6.3.5.2). Catalysed by GMP synthase (glutamine-hydrolysing): CGC48_09760. Alternatively: ATP + Xanthosine 5'-phosphate + L-Glutamine + H2O <=> AMP + Diphosphate + GMP + L-Glutamate (R01231, EC 6.3.5.2). Catalysed by GMP synthase (glutamine-hydrolysing): CGC48_09760.
(3) GMP <=> GDP. ATP + GMP <=> ADP + GDP (R00332, EC 2.7.4.8). Catalysed by guanylate kinase: CGC48_01595.
(4) GDP <=> GTP. ATP + GDP <=> ADP + GTP (R00330, EC 2.7.4.6). Catalysed by nucleoside-diphosphate kinase: CGC48_07860.

## Adenine ribonucleotide biosynthesis, IMP => ADP,ATP (module M00049, complete in this genome)
(1) IMP => N6-(1,2-Dicarboxyethyl)-AMP. GTP + IMP + L-Aspartate <=> GDP + Orthophosphate + N6-(1,2-Dicarboxyethyl)-AMP (R01135, EC 6.3.4.4). Catalysed by adenylosuccinate synthase: CGC48_00595.
(2) N6-(1,2-Dicarboxyethyl)-AMP => AMP. N6-(1,2-Dicarboxyethyl)-AMP <=> Fumarate + AMP (R01083, EC 4.3.2.2). Catalysed by adenylosuccinate lyase: CGC48_03905.
(3) AMP <=> ADP. ATP + AMP <=> 2 ADP (R00127, EC 2.7.4.3). Catalysed by adenylate kinase: CGC48_04850, CGC48_05945.
(4) ADP <=> ATP. ATP + NDP <=> ADP + Nucleoside triphosphate (R00331, EC 2.7.4.6). Catalysed by nucleoside-diphosphate kinase: CGC48_07860.

## Deoxyribonucleotide biosynthesis, ADP/GDP/CDP/UDP => dATP/dGTP/dCTP/dUTP (module M00053, complete in this genome)
(1) ADP => dADP. dADP + Thioredoxin disulfide + H2O <=> Thioredoxin + ADP (R02017, EC 1.17.4.1). Catalysed by ribonucleoside-diphosphate reductase alpha chain: CGC48_09900, CGC48_10155; ribonucleoside-diphosphate reductase beta chain: CGC48_02460, CGC48_09910.
(2) dADP <=> dATP. ATP + dADP <=> ADP + dATP (R01137, EC 2.7.4.6). Catalysed by nucleoside-diphosphate kinase: CGC48_07860.
(3) New starting compound: GDP => dGDP. dGDP + Thioredoxin disulfide + H2O <=> GDP + Thioredoxin (R02019, EC 1.17.4.1). Catalysed by ribonucleoside-diphosphate reductase alpha chain: CGC48_09900, CGC48_10155; ribonucleoside-diphosphate reductase beta chain: CGC48_02460, CGC48_09910.
(4) dGDP <=> dGTP. ATP + dGDP <=> ADP + dGTP (R01857, EC 2.7.4.6). Catalysed by nucleoside-diphosphate kinase: CGC48_07860.
(5) New starting compound: CDP => dCDP. dCDP + Thioredoxin disulfide + H2O <=> Thioredoxin + CDP (R02024, EC 1.17.4.1). Catalysed by ribonucleoside-diphosphate reductase alpha chain: CGC48_09900, CGC48_10155; ribonucleoside-diphosphate reductase beta chain: CGC48_02460, CGC48_09910.
(6) dCDP => dCTP. ATP + dCDP <=> ADP + dCTP (R02326, EC 2.7.4.6). Catalysed by nucleoside-diphosphate kinase: CGC48_07860.
(7) New starting compound: UDP => dUDP. dUDP + Thioredoxin disulfide + H2O <=> Thioredoxin + UDP (R02018, EC 1.17.4.1). Catalysed by ribonucleoside-diphosphate reductase alpha chain: CGC48_09900, CGC48_10155; ribonucleoside-diphosphate reductase beta chain: CGC48_02460, CGC48_09910.
(8) dUDP => dUTP. ATP + dUDP <=> ADP + dUTP (R02331, EC 2.7.4.6). Catalysed by nucleoside-diphosphate kinase: CGC48_07860.

## Guanine ribonucleotide degradation, GMP => Urate (module M00959, partly present)
(1) GMP => Guanosine. GMP + H2O <=> Guanosine + Orthophosphate (R01227, EC 3.1.3.5). Catalysed by 5'-nucleotidase: CGC48_02585; 5'/3'-nucleotidase: CGC48_02380.
(2) Guanosine <=> Guanine. Guanosine + Orthophosphate <=> Guanine + alpha-D-Ribose 1-phosphate (R02147, EC 2.4.2.1). Catalysed by purine-nucleoside phosphorylase: CGC48_09985.
(3) Guanine => Xanthine. Reaction R01676. No gene is listed for this step.
(4) Xanthine => Urate. Reaction R02103 or R02107. No gene is listed for this step.

## Further reactions
* IMP => Inosine. IMP + H2O <=> Inosine + Orthophosphate (R01126, EC 3.1.3.5). Catalysed by 5'-nucleotidase: CGC48_02585; 5'/3'-nucleotidase: CGC48_02380.
* AMP => Adenosine. AMP + H2O <=> Adenosine + Orthophosphate (R00183, EC 3.1.3.5). Catalysed by 5'-nucleotidase: CGC48_02585; 5'/3'-nucleotidase: CGC48_02380.
* Inosine <=> Hypoxanthine. Inosine + Orthophosphate <=> Hypoxanthine + alpha-D-Ribose 1-phosphate (R01863, EC 2.4.2.1). Catalysed by purine-nucleoside phosphorylase: CGC48_09985.
* D-Ribose 5-phosphate => 5-Phospho-alpha-D-ribose 1-diphosphate. ATP + D-Ribose 5-phosphate <=> AMP + 5-Phospho-alpha-D-ribose 1-diphosphate (R01049, EC 2.7.6.1). Catalysed by ribose-phosphate pyrophosphokinase: CGC48_08425.
* 1-(5'-Phosphoribosyl)-5-amino-4-imidazolecarboxamide <=> 5-Amino-4-imidazolecarboxyamide. 1-(5'-Phosphoribosyl)-5-amino-4-imidazolecarboxamide + Diphosphate <=> 5-Amino-4-imidazolecarboxyamide + 5-Phospho-alpha-D-ribose 1-diphosphate (R04378, EC 2.4.2.7). Catalysed by adenine phosphoribosyltransferase: CGC48_07855.
* Adenine <=> Deoxyadenosine. Deoxyadenosine + Orthophosphate <=> Adenine + 2-Deoxy-D-ribose 1-phosphate (R02557, EC 2.4.2.1). Catalysed by purine-nucleoside phosphorylase: CGC48_09985.
* Deoxyadenosine => dAMP. ATP + Deoxyadenosine <=> ADP + dAMP (R02089, EC 2.7.1.76). Catalysed by deoxyadenosine/deoxycytidine kinase: CGC48_00555.
* dAMP <=> dADP. ATP + dAMP <=> ADP + dADP (R01547, EC 2.7.4.3). Catalysed by adenylate kinase: CGC48_04850, CGC48_05945.
* dAMP <=> Deoxyadenosine. dAMP + H2O <=> Deoxyadenosine + Orthophosphate (R02088, EC 3.1.3.5). Catalysed by 5'-nucleotidase: CGC48_02585; 5'/3'-nucleotidase: CGC48_02380.
* Deoxyinosine <=> Hypoxanthine. Deoxyinosine + Orthophosphate <=> Hypoxanthine + 2-Deoxy-D-ribose 1-phosphate (R02748, EC 2.4.2.1). Catalysed by purine-nucleoside phosphorylase: CGC48_09985.
* AMP <=> Adenine. AMP + Diphosphate <=> Adenine + 5-Phospho-alpha-D-ribose 1-diphosphate (R00190, EC 2.4.2.7). Catalysed by adenine phosphoribosyltransferase: CGC48_07855.
* Adenosine <=> Adenine. Adenosine + Orthophosphate <=> Adenine + alpha-D-Ribose 1-phosphate (R01561, EC 2.4.2.1). Catalysed by purine-nucleoside phosphorylase: CGC48_09985.
* Xanthosine 5'-phosphate => Xanthosine. Xanthosine 5'-phosphate + H2O <=> Xanthosine + Orthophosphate (R02719, EC 3.1.3.5). Catalysed by 5'-nucleotidase: CGC48_02585; 5'/3'-nucleotidase: CGC48_02380.
* Xanthosine <=> Xanthine. Xanthosine + Orthophosphate <=> Xanthine + alpha-D-Ribose 1-phosphate (R02297, EC 2.4.2.1). Catalysed by purine-nucleoside phosphorylase: CGC48_09985.
* ATP => 3',5'-Cyclic AMP. ATP <=> 3',5'-Cyclic AMP + Diphosphate (R00089, EC 4.6.1.1). Catalysed by adenylate cyclase: CGC48_06655.
* ATP => dATP. ATP + Formate <=> dATP + CO2 + H2O (R11634, EC 1.1.98.6). Catalysed by ribonucleoside-triphosphate reductase (formate): nrdD (CGC48_05515).
* dGTP => dGMP. dGTP + H2O <=> dGMP + Diphosphate (R01855, EC 3.6.1.-). Catalysed by XTP/dITP diphosphohydrolase: CGC48_11195.
* dGMP <=> Deoxyguanosine. dGMP + H2O <=> Deoxyguanosine + Orthophosphate (R01968, EC 3.1.3.5). Catalysed by 5'-nucleotidase: CGC48_02585; 5'/3'-nucleotidase: CGC48_02380.
* dGMP <=> dGDP. ATP + dGMP <=> ADP + dGDP (R02090, EC 2.7.4.8). Catalysed by guanylate kinase: CGC48_01595.
* N6-Succino-2-amino-2'-deoxyadenylate => dZMP. N6-Succino-2-amino-2'-deoxyadenylate <=> dZMP + Fumarate (R12851, EC 4.3.2.2). Catalysed by adenylosuccinate lyase: CGC48_03905.
* dZMP => dZDP. dZMP + ATP <=> dZDP + ADP (R12852, EC 2.7.4.8). Catalysed by guanylate kinase: CGC48_01595.
* dZDP => dZTP. dZDP + ATP <=> dZTP + ADP (R12853, EC 2.7.4.6). Catalysed by nucleoside-diphosphate kinase: CGC48_07860.
* Deoxyguanosine <=> Guanine. Deoxyguanosine + Orthophosphate <=> Guanine + 2-Deoxy-D-ribose 1-phosphate (R01969, EC 2.4.2.1). Catalysed by purine-nucleoside phosphorylase: CGC48_09985.
* dGTP => Deoxyguanosine. dGTP + H2O <=> Deoxyguanosine + Triphosphate (R01856, EC 3.1.5.1). Catalysed by dGTPase: CGC48_03735.
* GTP => Guanosine 3'-diphosphate 5'-triphosphate. ATP + GTP <=> AMP + Guanosine 3'-diphosphate 5'-triphosphate (R00429, EC 2.7.6.5). Catalysed by GTP diphosphokinase / guanosine-3',5'-bis(diphosphate) 3'-diphosphatase: CGC48_11625.
* Guanosine 3'-diphosphate 5'-triphosphate <=> Guanosine 3',5'-bis(diphosphate). Guanosine 3'-diphosphate 5'-triphosphate + H2O <=> Guanosine 3',5'-bis(diphosphate) + Orthophosphate (R03409, EC 3.6.1.11, 3.6.1.40). Catalysed by exopolyphosphatase / guanosine-5'-triphosphate,3'-diphosphate pyrophosphatase: CGC48_09260.
* Guanosine 3',5'-bis(diphosphate) <=> GDP. Guanosine 3',5'-bis(diphosphate) + H2O <=> GDP + Diphosphate (R00336, EC 3.1.7.2). Catalysed by GTP diphosphokinase / guanosine-3',5'-bis(diphosphate) 3'-diphosphatase: CGC48_11625.
* GTP => 3',5'-Cyclic GMP. GTP <=> 3',5'-Cyclic GMP + Diphosphate (R00434, EC 4.6.1.1). Catalysed by adenylate cyclase: CGC48_06655.
* GTP => dGTP. GTP + Formate <=> dGTP + CO2 + H2O (R11633, EC 1.1.98.6). Catalysed by ribonucleoside-triphosphate reductase (formate): nrdD.
* IDP <=> ITP. ATP + IDP <=> ADP + ITP (R00722, EC 2.7.4.6). Catalysed by nucleoside-diphosphate kinase: CGC48_07860.
* ITP => IMP. ITP + H2O <=> IMP + Diphosphate (R00720, EC 3.6.1.66). Catalysed by XTP/dITP diphosphohydrolase: CGC48_11195.
* alpha-D-Ribose 1-phosphate <=> D-Ribose 5-phosphate (R01057, EC 5.4.2.2). Catalysed by phosphoglucomutase: CGC48_02860.
* XTP => Xanthosine 5'-phosphate. XTP + H2O <=> Xanthosine 5'-phosphate + Diphosphate (R02720, EC 3.6.1.66). Catalysed by XTP/dITP diphosphohydrolase: CGC48_11195.
* dIDP <=> dITP. ATP + dIDP <=> ADP + dITP (R03530, EC 2.7.4.6). Catalysed by nucleoside-diphosphate kinase: CGC48_07860.
* dITP => 2'-Deoxyinosine 5'-phosphate. dITP + H2O <=> 2'-Deoxyinosine 5'-phosphate + Diphosphate (R03531, EC 3.6.1.66). Catalysed by XTP/dITP diphosphohydrolase: CGC48_11195.
* 3'-AMP => Adenosine. 3'-AMP + H2O <=> Adenosine + Orthophosphate (R01562, EC 3.1.3.6). Catalysed by 5'/3'-nucleotidase: CGC48_02380.
* Guanosine 3'-phosphate => Guanosine. Guanosine 3'-phosphate + H2O <=> Guanosine + Orthophosphate (R02148, EC 3.1.3.6). Catalysed by 5'/3'-nucleotidase: CGC48_02380.
* Sulfate => Adenylyl sulfate. ATP + Sulfate <=> Diphosphate + Adenylyl sulfate (R00529, EC 2.7.7.4). Catalysed by sulfate adenylyltransferase subunit 1: CGC48_08765; sulfate adenylyltransferase subunit 2: CGC48_08760.

## Compounds on the reference map, across all species
ATP; ADP; CO2; Ammonia; AMP; GDP; Glycine; DNA; GTP; RNA; Glyoxylate; 3'-Phosphoadenylyl sulfate; Adenosine 3',5'-bisphosphate; Sulfate; L-Glutamine; ITP; Urea; IDP; D-Ribose 5-phosphate; 5-Phospho-alpha-D-ribose 1-diphosphate; IMP; dATP; GMP; Adenine; Carbamoyl phosphate; dADP; Oxalate; Adenosine; Adenylyl sulfate; Guanine; Hypoxanthine; dGTP; HCO3-; Inosine; ADP-ribose; Deoxyguanosine; dAMP; dGDP; dGMP; Urate; Xanthine; Guanosine; Allantoate; Deoxyadenosine; 3',5'-Cyclic AMP; (S)-Ureidoglycolate; alpha-D-Ribose 1-phosphate; Xanthosine 5'-phosphate; XTP; Oxalureate; 3',5'-Cyclic GMP; Guanosine 3',5'-bis(diphosphate); P1,P4-Bis(5'-adenosyl)tetraphosphate; P1,P4-Bis(5'-guanosyl) tetraphosphate; dIDP; dITP; 3'-AMP; Oxamate; Xanthosine; (S)-Ureidoglycine; (R)(-)-Allantoin; (S)-Allantoin; 2',3'-Cyclic AMP; N-Formiminoglycine; 5-Phosphoribosylamine; Aminoimidazole ribotide; Adenosine tetraphosphate; Inosine 5'-tetraphosphate; N6-(1,2-Dicarboxyethyl)-AMP; 5'-Phosphoribosylglycinamide; 5-Amino-4-imidazolecarboxyamide; 5'-Phosphoribosyl-N-formylglycinamide; P1,P4-Bis(5'-xanthosyl) tetraphosphate; Guanosine 3'-diphosphate 5'-triphosphate; 2-(Formamido)-N1-(5'-phosphoribosyl)acetamidine; 1-(5'-Phosphoribosyl)-5-amino-4-imidazolecarboxamide; 1-(5'-Phosphoribosyl)-5-formamido-4-imidazolecarboxamide; 1-(5-Phospho-D-ribosyl)-5-amino-4-imidazolecarboxylate; 1-(5'-Phosphoribosyl)-5-amino-4-(N-succinocarboxamide)-imidazole; 5-Aminoimidazole; Deoxyinosine; Urate-3-ribonucleoside; 5-Ureido-4-imidazole carboxylate; 5-Amino-4-imidazole carboxylate; Acetyl adenylate; Guanosine 3'-phosphate; 2',3'-Cyclic GMP; Imidazolone; 2'-Deoxyinosine 5'-phosphate; P1,P3-Bis(5'-adenosyl) triphosphate; 5'-Benzoylphosphoadenosine; 5'-Butyrylphosphoinosine; 5-Hydroxyisourate; 5-Hydroxy-2-oxo-4-ureido-2,5-dihydro-1H-imidazole-5-carboxylate; 5-Carboxyamino-1-(5-phospho-D-ribosyl)imidazole; N6-Succino-2-amino-2'-deoxyadenylate; dZMP; dZDP; dZTP; 8-Hydroxyadenine; 2,8-Dihydroxyadenine

## Modules complete in this genome
* De novo purine biosynthesis, PRPP + glutamine => IMP (M00048)
* Adenine ribonucleotide biosynthesis, IMP => ADP,ATP (M00049)
* Guanine ribonucleotide biosynthesis, IMP => GDP,GTP (M00050)
* Deoxyribonucleotide biosynthesis, ADP/GDP/CDP/UDP => dATP/dGTP/dCTP/dUTP (M00053)
* PRPP biosynthesis, ribose-5P => PRPP (M00005)

## Related pathways
* Pentose phosphate pathway; Arginine biosynthesis; Alanine, aspartate and glutamate metabolism; Glycine, serine and threonine metabolism; Glyoxylate and dicarboxylate metabolism; Thiamine metabolism; Riboflavin metabolism; Folate biosynthesis
